Organism: Rhizophagus clarus. Proteins placed by automatic annotation (unreviewed entries).

Sub-pathway: D-ribose 5-phosphate from D-ribulose 5-phosphate (non-oxidative stage)
Step 1 of 1: ribose-5-phosphate isomerase (EC 5.3.1.6). Genes: RclHR1_18190003 (A0A2Z6RF07)
  aldehydo-D-ribose 5-phosphate = D-ribulose 5-phosphate [RHEA:14657]

Sub-pathway: D-glyceraldehyde 3-phosphate and beta-D-fructose 6-phosphate from D-ribose 5-phosphate and D-xylulose 5-phosphate (non-oxidative stage)
Step 2 of 3: transaldolase (EC 2.2.1.2). Genes: RclHR1_02240007 (A0A2Z6QWA5)
  D-sedoheptulose 7-phosphate + D-glyceraldehyde 3-phosphate = D-erythrose 4-phosphate + beta-D-fructose 6-phosphate [RHEA:17053]

Sub-pathway: D-ribulose 5-phosphate from D-glucose 6-phosphate (oxidative stage)
Step 2 of 3: 6-phosphogluconolactonase (EC 3.1.1.31). Genes: RclHR1_02500019 (A0A2Z6QZ12)
  6-phospho-D-glucono-1,5-lactone + H2O = 6-phospho-D-gluconate + H(+) [RHEA:12556]
Step 3 of 3: phosphogluconate dehydrogenase (NADP(+)-dependent, decarboxylating) (EC 1.1.1.44). Genes: RclHR1_05120018 (A0A2Z6RKK6)
  6-phospho-D-gluconate + NADP(+) = D-ribulose 5-phosphate + CO2 + NADPH [RHEA:10116]

Sub-pathway: D-xylulose 5-phosphate from D-ribulose 5-phosphate (non-oxidative stage)
Step 1 of 1: ribulose-phosphate 3-epimerase (EC 5.1.3.1). Genes: RclHR1_09010012 (A0A2Z6SPK9)
  D-ribulose 5-phosphate = D-xylulose 5-phosphate [RHEA:13677]

Not placed at a step:
Other members. Genes: RclHR1_10350004 (A0A2Z6QSF2)

Pathway: pentose phosphate pathway (carbohydrate degradation) in Rhizophagus clarus.
